Lipopolysaccharide biosynthesis in Aminivibrio pyruvatiphilus

Class: Bacterial outer membrane biogenesis. Proteins placed by automatic annotation (unreviewed entries).

Member: 3-deoxy-8-phosphooctulonate synthase (EC 2.5.1.55). Genes: kdsA (C8D99_101251, A0A4V3HHG0)
  D-arabinose 5-phosphate + phosphoenolpyruvate + H2O = 3-deoxy-alpha-D-manno-2-octulosonate-8-phosphate + phosphate [RHEA:14053]
